KDO(2)-lipid A biosynthesis in Nitratireductor pacificus pht-3B

Class: Glycolipid biosynthesis. Proteins placed by automatic annotation (unreviewed entries).

Other members. Genes: acpP (NA2_03737, K2MHX6), acpP (NA2_07112, K2N697)
